Organism: Bacillus cytotoxicus NVH 391-98. Proteins placed by automatic annotation (unreviewed entries).

Sub-pathway: 5-phospho-alpha-D-ribose 1-diphosphate from D-ribose 5-phosphate (route I)
Step 1 of 1: ribose-phosphate diphosphokinase (EC 2.7.6.1). Genes: prs (Bcer98_0045, A7GJW2)
  D-ribose 5-phosphate + ATP = 5-phospho-alpha-D-ribose 1-diphosphate + AMP + H(+) [RHEA:15609]

Not placed at a step:
Member: phosphopentomutase (EC 5.4.2.7). Genes: deoB (Bcer98_2786, A7GSB1)
  2-deoxy-alpha-D-ribose 1-phosphate = 2-deoxy-D-ribose 5-phosphate [RHEA:27658]
  alpha-D-ribose 1-phosphate = D-ribose 5-phosphate [RHEA:18793]

Pathway: 5-phospho-alpha-D-ribose 1-diphosphate biosynthesis (metabolic intermediate biosynthesis) in Bacillus cytotoxicus NVH 391-98.
